LPS core biosynthesis in Halomonas ventosae

Class: Bacterial outer membrane biogenesis. Proteins placed by automatic annotation (unreviewed entries).

Member: D-glycero-beta-D-manno-heptose 1-phosphate adenylyltransferase (EC 2.7.7.70); D-glycero-beta-D-manno-heptose-7-phosphate kinase (EC 2.7.1.167). Genes: hldE (BCL64_109110, A0A2T0VLM4)
  D-glycero-beta-D-manno-heptose 1-phosphate + ATP + H(+) = ADP-D-glycero-beta-D-manno-heptose + diphosphate [RHEA:27465]
  D-glycero-beta-D-manno-heptose 7-phosphate + ATP = D-glycero-beta-D-manno-heptose 1,7-bisphosphate + ADP + H(+) [RHEA:27473]
Member: D-glycero-beta-D-manno-heptose-7-phosphate kinase (EC 2.7.1.167); D-glycero-beta-D-manno-heptose 1-phosphate adenylyltransferase (EC 2.7.7.70). Genes: hldE (DFO68_11012, A0A4R6HFN9)
  D-glycero-beta-D-manno-heptose 7-phosphate + ATP = D-glycero-beta-D-manno-heptose 1,7-bisphosphate + ADP + H(+) [RHEA:27473]
  D-glycero-beta-D-manno-heptose 1-phosphate + ATP + H(+) = ADP-D-glycero-beta-D-manno-heptose + diphosphate [RHEA:27465]
Member: lipid IVA 3-deoxy-D-manno-octulosonic acid transferase (EC 2.4.99.12). Genes: BCL64_109109 (A0A2T0VLQ7), DFO68_11013 (A0A4R6HFF4)
  lipid IVA (E. coli) + CMP-3-deoxy-beta-D-manno-octulosonate = alpha-Kdo-(2->6)-lipid IVA (E. coli) + CMP + H(+) [RHEA:28066]
Member: 3-deoxy-D-manno-octulosonic acid kinase (EC 2.7.1.166). Genes: kdkA (BCL64_109112, A0A2T0VLQ5), kdkA (DFO68_11010, A0A4R6HDH6)
  an alpha-Kdo-(2->6)-lipid IVA + ATP = a 4-O-phospho-alpha-Kdo-(2->6)-lipid IVA + ADP + H(+) [RHEA:74271]
